One subsystem of EMBL GEMs Bacillus alkalitelluris DSM 16976, a genome-scale metabolic model of Bacillus alkalitelluris DSM 16976: 6 reactions and 5 genes.
The model file names no subsystems; reactions are grouped by the subsystem or pathway that their identifiers have in BiGG, VMH, KEGG or MetaCyc, so a group may be only a fragment of its pathway.

- L-Alanine + H2O + NAD+ → H+ + NADH + Ammonium + Pyruvate in the cytosol. L-alanine dehydrogenase (EC 1.4.1.1), encoded by WP_078545108.1.
- L-Aspartate 4-semialdehyde + H+ + NADPH + Putrescine → H2O + NADP+ + Carboxyspermidine in the cytosol. Carboxyspermidine dehydrogenase (EC 1.5.1.43), encoded by WP_078550179.1.
- H+ + Carboxyspermidine → CO2 + Spermidine in the cytosol. Carboxynorspermidine decarboxylase (EC 4.1.1.96), encoded by WP_078550181.1.
- 2-Oxoglutarate + L-Glutamine + 2 H+ + Ferredoxin (reduced form 4:2) → 2 L-Glutamate + Ferredoxin (oxidized form 4:2) in the cytosol. Glutamate synthase (Ferredoxin), encoded by WP_078549834.1.
- N2-Acetyl-L-ornithine + L-Glutamate ⇌ N-Acetyl-L-glutamate + Ornithine in the cytosol. Ornithine transacetylase (EC 2.3.1.35), encoded by WP_078547391.1.
- Glyceraldehyde 3-phosphate + L-Glutamine + Alpha-D-Ribose 5-phosphate → L-Glutamate + H+ + 3 H2O + Phosphate + Pyridoxal 5'-phosphate in the cytosol. Pyridoxal-5-phosphate synthase, no gene assigned.

Subsystem: Amino Acid Metabolism